LPS core biosynthesis in Swaminathania salitolerans

Class: Bacterial outer membrane biogenesis. Proteins placed by automatic annotation (unreviewed entries).

Member: lipid IVA 3-deoxy-D-manno-octulosonic acid transferase (EC 2.4.99.12). Genes: SSA02_07890 (A0A511BMS3)
  lipid IVA (E. coli) + CMP-3-deoxy-beta-D-manno-octulosonate = alpha-Kdo-(2->6)-lipid IVA (E. coli) + CMP + H(+) [RHEA:28066]
